# Fatty acid degradation - Agathobaculum sp. NTUH-O15-33
KEGG pathway agat00071
Organism: Agathobaculum sp. NTUH-O15-33 (Prokaryotes > Bacteria > Clostridia > Agathobaculum)
Projected from a reference pathway through KEGG orthologs, so not all of it need apply to this organism.
Class: Metabolism > Lipid metabolism

Reactions
  Palmitoyl-CoA => trans-Hexadec-2-enoyl-CoA. Palmitoyl-CoA + FAD <=> trans-Hexadec-2-enoyl-CoA + FADH2 (R01279, EC 1.3.8.7). Catalysed by acyl-CoA dehydrogenase: RWV98_12040.
  Tetradecanoyl-CoA => trans-Tetradec-2-enoyl-CoA. Tetradecanoyl-CoA + FAD <=> trans-Tetradec-2-enoyl-CoA + FADH2 (R03990, EC 1.3.8.7). Catalysed by acyl-CoA dehydrogenase: RWV98_12040.
  Lauroyl-CoA => 2-trans-Dodecenoyl-CoA. Lauroyl-CoA + FAD <=> 2-trans-Dodecenoyl-CoA + FADH2 (R03857, EC 1.3.8.7). Catalysed by acyl-CoA dehydrogenase: RWV98_12040.
  Decanoyl-CoA => trans-Dec-2-enoyl-CoA. Decanoyl-CoA + FAD <=> trans-Dec-2-enoyl-CoA + FADH2 (R04754, EC 1.3.8.7). Catalysed by acyl-CoA dehydrogenase: RWV98_12040.
  Octanoyl-CoA => trans-Oct-2-enoyl-CoA. Octanoyl-CoA + FAD <=> trans-Oct-2-enoyl-CoA + FADH2 (R03777, EC 1.3.8.7). Catalysed by acyl-CoA dehydrogenase: RWV98_12040.
  Hexanoyl-CoA => trans-Hex-2-enoyl-CoA. Hexanoyl-CoA + FAD <=> trans-Hex-2-enoyl-CoA + FADH2 (R04751, EC 1.3.8.1, 1.3.8.7). Catalysed by butyryl-CoA dehydrogenase: RWV98_02565, RWV98_05280, RWV98_17925; acyl-CoA dehydrogenase: RWV98_12040.
  3-Oxohexanoyl-CoA <=> Butanoyl-CoA + Acetyl-CoA. Acetyl-CoA + Butanoyl-CoA <=> CoA + 3-Oxohexanoyl-CoA (R01177, EC 2.3.1.9). Catalysed by acetyl-CoA C-acetyltransferase: RWV98_06140.
  Butanoyl-CoA => Crotonoyl-CoA. Butanoyl-CoA + FAD <=> FADH2 + Crotonoyl-CoA (R01175, EC 1.3.8.1, 1.3.8.7). Catalysed by butyryl-CoA dehydrogenase: RWV98_02565, RWV98_05280, RWV98_17925; acyl-CoA dehydrogenase: RWV98_12040.
  Acetoacetyl-CoA <=> Acetyl-CoA. 2 Acetyl-CoA <=> CoA + Acetoacetyl-CoA (R00238, EC 2.3.1.9). Catalysed by acetyl-CoA C-acetyltransferase: RWV98_06140.
  Aldehyde <=> Fatty acid. Aldehyde + NAD+ + H2O <=> Fatty acid + NADH + H+ (R00631, EC 1.2.1.3). Catalysed by aldehyde dehydrogenase (NAD+): RWV98_04200.
